Bacterial secretion system - Pseudorhodoplanes sinuspersici
KEGG pathway psin03070
Organism: Pseudorhodoplanes sinuspersici (Prokaryotes > Bacteria > Alphaproteobacteria > Pseudorhodoplanes)
Genes are placed on KEGG's reference pathway by orthology. The organism may not use every step.
Class: Environmental Information Processing > Membrane transport

Gram-negative bacteria secrete a wide range of proteins whose functions include biogenesis of organelles, such as pilli and flagella, nutrient acquisition, virulence, and efflux of drugs and other toxins. Six distinct secretion systems have been shown to mediate protein export through the inner and outer membranes of Gram-negative bacteria. These pathways are highly conserved throughout the Gram-negative bacterial species. In Gram-positive bacteria, secreted proteins are commonly translocated across the single membrane by the Sec pathway or the two-arginine (Tat) pathway.

## Genes
- CAK95_24050: channel protein TolC [K12340]
- CAK95_10800: hemolysin secretion protein
- CAK95_10805: type I secretion system permease/ATPase [K11004]
- CAK95_23835: protein translocase subunit SecD [K03072]
- CAK95_23830: protein translocase subunit SecF [K03074]
- CAK95_21135: preprotein translocase subunit SecE [K03073]
- CAK95_23085: preprotein translocase subunit SecG [K03075]
- CAK95_21335: preprotein translocase subunit SecY [K03076]
- CAK95_23840: preprotein translocase subunit YajC [K03210]
- CAK95_12170: membrane protein insertase YidC [K03217]
- CAK95_10450: preprotein translocase subunit SecA [K03070; EC 7.4.2.8]
- CAK95_07585: signal recognition particle-docking protein FtsY [K03110]
- CAK95_08030: protein-export chaperone SecB [K03071]
- CAK95_07630: signal recognition particle protein [K03106; EC 3.6.5.4]
- CAK95_23880: twin-arginine translocase TatA/TatE family subunit [K03116]
- CAK95_23875: twin-arginine translocase subunit TatB [K03117]
- CAK95_23870: twin-arginine translocase subunit TatC [K03118]
